RNA processing > RNA modification > thiolation > CTU1-URM1 pathway > CTU1-CTU2 tRNA thiouridylase complex > component CTU1
Dioscorea dumetorum, MapMan bin assignment (PLAZA 5.0)

Identifier: 16.5.5.1.4.1
Parent bin: RNA processing > RNA modification > thiolation > CTU1-URM1 pathway > CTU1-CTU2 tRNA thiouridylase complex

Genes assigned to this bin (2):
- DDU095G0018
- DDU565G0038
